L-homocysteine biosynthesis in Intoshia linei

Class: Amino-acid biosynthesis. Proteins placed by automatic annotation (unreviewed entries).

Sub-pathway: L-homocysteine from S-adenosyl-L-homocysteine
Step 1 of 1: adenosylhomocysteinase (EC 3.13.2.1). Genes: A3Q56_06174 (A0A177AXK9)
  S-adenosyl-L-homocysteine + H2O = L-homocysteine + adenosine [RHEA:21708]
